Organism: Salinispora tropica CNB-440. Proteins placed by automatic annotation (unreviewed entries).

Sub-pathway: L-glutamate 5-semialdehyde from L-glutamate
Step 1 of 2: glutamate 5-kinase (EC 2.7.2.11). Genes: proB (Strop_0386, A4X1X1)
  L-glutamate + ATP = L-glutamyl 5-phosphate + ADP [RHEA:14877]
Step 2 of 2: glutamate-5-semialdehyde dehydrogenase (EC 1.2.1.41). Genes: proA (Strop_0676, A4X2Q3)
  L-glutamate 5-semialdehyde + phosphate + NADP(+) = L-glutamyl 5-phosphate + NADPH + H(+) [RHEA:19541]

Sub-pathway: L-proline from L-glutamate 5-semialdehyde
Step 1 of 1: pyrroline-5-carboxylate reductase (EC 1.5.1.2). Genes: proC (Strop_3266, A4X9W0)
  L-proline + NADP(+) = (S)-1-pyrroline-5-carboxylate + NADPH + 2 H(+) [RHEA:14109]
  L-proline + NAD(+) = (S)-1-pyrroline-5-carboxylate + NADH + 2 H(+) [RHEA:14105]

Not placed at a step:
Other members. Genes: Strop_3677 (A4XB09)

Pathway: L-proline biosynthesis (amino-acid biosynthesis) in Salinispora tropica CNB-440.
